2060068.4 (emmamglass/ProbioticsAndWomensHealth): Lysine degradation
Organism: Chimaeribacter coloradensis
4 reactions and 7 genes.
The model file names no subsystems; reactions are grouped by the subsystem or pathway that their identifiers have in BiGG, VMH, KEGG or MetaCyc, so a group may be only a fragment of its pathway.
Gene identifiers with a prefix, such as izh:FEM41_03935, appear to be sequence matches in KEGG and can belong to other species.

1. glutarate-semialdehyde:NAD+ oxidoreductase (rxn01729_c), EC 1.2.1.20
   5-Oxopentanoate + H2O + NAD ⇌ Glutarate + NADH + 2 H+  (cytosol)
   Genes: izh:FEM41_03935 or eame:GXP68_18700 or abz:ABZJ_03666 or rox:BV494_10320

2. Lysine Decarboxylase (rxn20057_c), EC 4.1.1.18
   L-Lysine + H+ → Cadaverine + CO2  (cytosol)
   Genes: sry:M621_20085

3. L-lysine 6-monooxygenase (NADPH) (rxn17089_c), EC 1.14.13.59
   NADPH + O2 + L-Lysine → N6-Hydroxy-L-lysine + H2O + NADP  (cytosol)
   Genes: rox:BV494_04390

4. L-Lysine 2,3-aminomutase (rxn00321_c), EC 5.4.3.2
   L-Lysine ⇌ L-beta-Lysine  (cytosol)
   Genes: tgr:Tgr7_1231